Organism: Cardamine hirsuta
Source: MapMan bin assignment (PLAZA 5.0)

Genes assigned to this bin (2):
- CARHR016190
- CARHR252890

MapMan bin: Photosynthesis > photophosphorylation > ATP synthase complex > peripheral CF1 subcomplex > subunit gamma
Identifier: 1.1.9.2.3
Parent bin: Photosynthesis > photophosphorylation > ATP synthase complex > peripheral CF1 subcomplex
